Organism: Spirodela polyrhiza
Source: MapMan bin assignment (MapMan store resource 545)

Genes assigned to this bin (1):
- spipo13g0003300

MapMan bin: Cellular respiration > oxidative phosphorylation > ATP synthase complex > membrane MF0 subcomplex > subunit 24kDa/FAd
Identifier: 2.4.6.1.10
Parent bin: Cellular respiration > oxidative phosphorylation > ATP synthase complex > membrane MF0 subcomplex
